Organism: Vibrio hepatarius. Proteins placed by automatic annotation (unreviewed entries).

Member: preQ1 synthase (EC 1.7.1.13). Genes: queF (AKJ31_12920, A0A0M0HYC1)
  7-aminomethyl-7-carbaguanine + 2 NADP(+) = 7-cyano-7-carbaguanine + 2 NADPH + 3 H(+) [RHEA:13409]
Member: tRNA-guanosine(34) preQ1 transglycosylase (EC 2.4.2.29). Genes: tgt (AKJ31_13725, A0A0M0HYP7)
  7-aminomethyl-7-carbaguanine + guanosine(34) in tRNA = 7-aminomethyl-7-carbaguanosine(34) in tRNA + guanine [RHEA:24104]
Member: S-adenosylmethionine:tRNA ribosyltransferase-isomerase (EC 2.4.99.17). Genes: queA (AKJ31_13730, A0A0M0HYQ9)
  7-aminomethyl-7-carbaguanosine(34) in tRNA + S-adenosyl-L-methionine = epoxyqueuosine(34) in tRNA + adenine + L-methionine + 2 H(+) [RHEA:32155]
Member: epoxyqueuosine reductase (EC 1.17.99.6). Genes: queG (AKJ31_21385, A0A0M0HVC4)
  epoxyqueuosine(34) in tRNA + AH2 = queuosine(34) in tRNA + A + H2O [RHEA:32159]

Pathway: tRNA-queuosine biosynthesis (trna modification) in Vibrio hepatarius.
